Organism: Pedobacter roseus. Proteins placed by automatic annotation (unreviewed entries).

Other members. Genes: H9L23_00010 (A0A7G9QGS7)

Pathway: UDP-alpha-D-xylose biosynthesis (nucleotide-sugar biosynthesis) in Pedobacter roseus.
